Protein homeostasis > ubiquitin-proteasome system > ubiquitin-fold protein conjugation > RUB/NEDD8 conjugation (neddylation) > RUB conjugation E2 protein (RCE1)
Acer truncatum, MapMan bin assignment (PLAZA 5.0)

Identifier: 19.2.2.3.3
Parent bin: Protein homeostasis > ubiquitin-proteasome system > ubiquitin-fold protein conjugation > RUB/NEDD8 conjugation (neddylation)

Genes assigned to this bin (2):
- Atru.chr5.2950
- Atru.chr3.514
